carnosine biosynthesis

Organism: Volvox carteri
Source: VcarteriCyc enzyme list, placed on PMN pathways by enzyme name (computationally predicted pathway/genome database)

Identifier: PWY66-420
Pathway class: Metabolic Regulator Biosynthesis
Linked pathways: β-alanine -> uracil degradation I (reductive)
Evidence in the reference record: computational

Summary (from the reference record of this pathway):
Summary from MetaCyc:

General Background

Carnosine is a dipeptide found in abundance in the skeletal muscle and brain of many vertebrates and some invertebrates [PMID 20097752]. It was originally isolated by Gulewitsch and Amiradzibi over 100 years ago from Liebig's meat extract, the first-ever peptide isolated from animal tissue.

Carnosine is the best-known representative of a series of imidazole dipeptides such as homocarnosine, anserine and balenine. In 1938, Bate Smith realized that the pK value of carnosine (6.9) made it an ideal buffer at physiological pH and demonstrated that 40% of the buffer capacity of fast twitch muscle fibers is due to carnosine and other dipeptides [PMID 16994977]. 

Subsequent experiments have shown that carnosine can also serve as an antioxidant [PMID 3362866], metal chelating agent [PMID 6243942], neuromodulator [PMID 10501633] and suppressor of human cell senescence [PMID 19041712]. An allelic variant of β-Ala-His dipeptidase that resulted in increased enzyme activity and an association with susceptibility for diabetic nephropathy, suggested that L-carnosine may also be a protective factor in diabetic patients [PMID 17601992]. However, the molecular mechanism of carnosine activity remains a mystery.

About this Pathway

Carnosine is synthesized from β-alanine and L-histidine in an ATP dependent reaction catalyzed by carnosine synthase 1 [PMID 20097752]. β-alanine is synthesized in the liver, primarily via uracil degradation I (reductive). In mammals, β-alanine is not incorporated into proteins and much of the cellular pool of β-alanine is incorporated into carnosine. The rest is degraded via β-alanine degradation I.

The concentration of β alanine is the rate limiting factor in carnosine biosynthesis. Dietary supplementation of β alanine has been shown to increase the concentration of carnosine in muscles and attenuate fatigue in athletes [PMID 17690198][PMID 16868650].

Reactions in order:
1. β-alanine + L-histidine + ATP => H+ + carnosine + ADP + phosphate (EC 6.3.2.11; CARNOSINE-SYNTHASE-RXN)
   enzyme: carnosine synthase, encoded by Vocar.0001s0118

Genes (1): Vocar.0001s0118
